Organism: Candidate division TM6 bacterium GW2011 GWF2 28 16, genome GCA_001029715.1 (Other_Bacteria); 3 of 8 orthologous groups of one pathway present.

- Zwf, Glucose-6-phosphate dehydrogenase (COG0364; EC 1.1.1.49): US01_C0001G0396 (AKM81347.1, 479 aa)
  D-glucose 6-phosphate + NADP(+) = 6-phospho-D-glucono-1,5-lactone + NADPH + H(+)
- Rpe, Ribulose-5-phosphate 3-epimerase (COG0036; EC 5.1.3.1): US01_C0001G0179 (AKM81139.1, 221 aa)
  D-ribulose 5-phosphate = D-xylulose 5-phosphate
- RpiB, Ribose 5-phosphate isomerase B (COG0698; EC 5.3.1.6): US01_C0001G0178 (AKM81138.1, 151 aa)
  aldehydo-D-ribose 5-phosphate = D-ribulose 5-phosphate
Not found in this genome: Pgl (COG0363), Gnd (COG0362), RpiA (COG0120), TktA (COG0021), TalB (COG0176)

Pathway or system: Pentose phosphate pathway.
